1,4-dihydroxy-2-naphthoate biosynthesis in Nocardioides marinus

Class: Quinol/quinone metabolism. Proteins placed by automatic annotation (unreviewed entries).

Sub-pathway: 1,4-dihydroxy-2-naphthoate from chorismate
Step 2 of 7: 2-succinyl-5-enolpyruvyl-6-hydroxy-3-cyclohexene-1-carboxylic-acid synthase (EC 2.2.1.9). Genes: menD (BKA05_000220, A0A7Y9YDU3)
  isochorismate + 2-oxoglutarate + H(+) = 5-enolpyruvoyl-6-hydroxy-2-succinyl-cyclohex-3-ene-1-carboxylate + CO2 [RHEA:25593]
Step 4 of 7: o-succinylbenzoate synthase (EC 4.2.1.113). Genes: menC (BKA05_000219, A0A7Y9YCV3)
  (1R,6R)-6-hydroxy-2-succinyl-cyclohexa-2,4-diene-1-carboxylate = 2-succinylbenzoate + H2O [RHEA:10196]
Step 6 of 7: 1,4-dihydroxy-2-naphthoyl-CoA synthase (EC 4.1.3.36). Genes: menB (BKA05_003775, A0A7Y9YKZ6)
  2-succinylbenzoyl-CoA + H(+) = 1,4-dihydroxy-2-naphthoyl-CoA + H2O [RHEA:26562]
